EMBL GEMs Spiroplasma sabaudiense Ar 1343: Oxidative Phosphorylation
Organism: Spiroplasma sabaudiense Ar 1343
5 reactions and 4 genes.
The model file names no subsystems; reactions are grouped by the subsystem or pathway that their identifiers have in BiGG, VMH, KEGG or MetaCyc, so a group may be only a fragment of its pathway.

1. Calcium transport via ABC system, EC 3.6.3.8
   ATP [cytosol] + H2O [cytosol] + Calcium [extracellular space] -> ADP [cytosol] + Calcium [cytosol] + H+ [cytosol] + Phosphate [cytosol]
   Genes: WP_025251020.1

2. Cytochrome oxidase bo3 (ubiquinol-8: 4 protons) (periplasm)
   4 H+ [cytosol] + 0.5 O2 [cytosol] + Ubiquinol-8 [cytosol] -> H2O [cytosol] + Ubiquinone-8 [cytosol] + 4 H+ [periplasm]

3. Formate dehydrogenase (quinone-8: 2 protons), EC 1.2.2.1
   Formate [cytosol] + 3 H+ [cytosol] + Ubiquinone-8 [cytosol] -> CO2 [cytosol] + Ubiquinol-8 [cytosol] + 2 H+ [extracellular space]

4. NADH dehydrogenase (ubiquinone-8 & 3 protons) (periplasm), EC 1.6.5.3
   4 H+ [cytosol] + NADH [cytosol] + Ubiquinone-8 [cytosol] -> NAD+ [cytosol] + Ubiquinol-8 [cytosol] + 3 H+ [periplasm]

5. Thioredoxin reductase (NADPH), EC 1.8.1.9
   H+ + NADPH + Oxidized thioredoxin -> NADP+ + Reduced thioredoxin  (cytosol)
   Genes: WP_025250678.1 or WP_025250680.1 or WP_025250737.1

Genes: WP_025251020.1, WP_025250678.1, WP_025250680.1, WP_025250737.1